D-erythroascorbate biosynthesis in Colletotrichum graminicola M1.001

Class: Cofactor biosynthesis. Proteins placed by automatic annotation (unreviewed entries).

Sub-pathway: dehydro-D-arabinono-1,4-lactone from D-arabinose
Step 2 of 2: D-arabinono-1,4-lactone oxidase (EC 1.1.3.37). Genes: GLRG_06652 (E3QKX0)
  D-arabinono-1,4-lactone + O2 = dehydro-D-arabinono-1,4-lactone + H2O2 + H(+) [RHEA:23756]

Not placed at a step:
Other members. Genes: GLRG_07825 (E3QP93)
